Pyrimidine metabolism - Calonectris borealis (Cory's shearwater)
KEGG pathway cbor00240
Organism: Calonectris borealis (Cory's shearwater) (Eukaryotes > Animals > Birds > other Neoaves)
Genes are placed on KEGG's reference pathway by orthology. The organism may not use every step.
Only part of this genome's gene assignments is listed here.
Class: Metabolism > Nucleotide metabolism

[Pyrimidine degradation, uracil => beta-alanine, thymine => 3-aminoisobutanoate (module M00046, complete in this genome)]
(1) Uracil <=> 5,6-Dihydrouracil. 5,6-Dihydrouracil + NADP+ <=> Uracil + NADPH + H+ (R00978, EC 1.3.1.2). Catalysed by dihydropyrimidine dehydrogenase (NADP+): DPYD (142084983).
(2) 5,6-Dihydrouracil <=> 3-Ureidopropionate. 5,6-Dihydrouracil + H2O <=> 3-Ureidopropionate (R02269, EC 3.5.2.2). Catalysed by dihydropyrimidinase: DPYS (142079828).
(3) 3-Ureidopropionate => beta-Alanine. 3-Ureidopropionate + H2O <=> beta-Alanine + CO2 + Ammonia (R00905, EC 3.5.1.6). Catalysed by beta-ureidopropionase: UPB1 (142090261).
(4) New starting compound: Thymine <=> (R)-5,6-Dihydrothymine. (R)-5,6-Dihydrothymine + NADP+ <=> Thymine + NADPH + H+ (R01415, EC 1.3.1.2). Catalysed by dihydropyrimidine dehydrogenase (NADP+): DPYD.
(5) (R)-5,6-Dihydrothymine <=> (R)-3-Ureidoisobutyrate. (R)-5,6-Dihydrothymine + H2O <=> (R)-3-Ureidoisobutyrate (R03055, EC 3.5.2.2). Catalysed by dihydropyrimidinase: DPYS.
(6) (R)-3-Ureidoisobutyrate => (R)-3-Amino-2-methylpropanoate. (R)-3-Ureidoisobutyrate + H2O <=> (R)-3-Amino-2-methylpropanoate + CO2 + Ammonia (R04666, EC 3.5.1.6). Catalysed by beta-ureidopropionase: UPB1.

[Pyrimidine deoxyribonucleotide biosynthesis, UDP => dTTP (module M00938, complete in this genome)]
(1) UDP => dUDP. dUDP + Thioredoxin disulfide + H2O <=> Thioredoxin + UDP (R02018, EC 1.17.4.1). Catalysed by ribonucleoside-diphosphate reductase subunit M1: RRM1 (142078014); ribonucleoside-diphosphate reductase subunit M2: RRM2B (142078592), RRM2 (142080142).
(2) dUDP <=> dUTP. ATP + dUDP <=> ADP + dUTP (R02331, EC 2.7.4.6). Catalysed by nucleoside-diphosphate kinase: NME6 (142078339), NME4 (142089401), NME7 (142090199), 142090979, 142090980; adenylate/nucleoside-diphosphate kinase: AK9 (142080370).
(3) dUTP => dUMP. dUTP + H2O <=> dUMP + Diphosphate (R02100, EC 3.6.1.23). Catalysed by dUTP diphosphatase: DUT (142086710).
(4) dUMP => dTMP. dUMP + 5,10-Methylenetetrahydrofolate <=> Dihydrofolate + dTMP (R02101, EC 2.1.1.45). Catalysed by thymidylate synthase: TYMS (142078841).
(5) dTMP => dTDP. ATP + dTMP <=> ADP + dTDP (R02094, EC 2.7.4.9). Catalysed by dTMP kinase: DTYMK (142085673).
(6) dTDP <=> dTTP. ATP + dTDP <=> ADP + dTTP (R02093, EC 2.7.4.6). Catalysed by nucleoside-diphosphate kinase: NME6, NME4, NME7, 142090979, 142090980; adenylate/nucleoside-diphosphate kinase: AK9.

[Pyrimidine ribonucleotide biosynthesis, UMP => UDP/UTP,CDP/CTP (module M00052, complete in this genome)]
(1) UMP <=> UDP. ATP + UMP <=> ADP + UDP (R00158, EC 2.7.4.14). Catalysed by UMP-CMP kinase: CMPK1 (142084808); UMP-CMP kinase 2, mitochondrial: CMPK2 (142080162).
(2) UDP <=> UTP. ATP + UDP <=> ADP + UTP (R00156, EC 2.7.4.6). Catalysed by nucleoside-diphosphate kinase: NME6, NME4, NME7, 142090979, 142090980; adenylate/nucleoside-diphosphate kinase: AK9.
(3) UTP => CTP. ATP + UTP + Ammonia <=> ADP + Orthophosphate + CTP (R00571, EC 6.3.4.2). Catalysed by CTP synthase: CTPS1 (142092965), CTPS2 (142093931). Alternatively: ATP + UTP + L-Glutamine + H2O <=> ADP + Orthophosphate + CTP + L-Glutamate (R00573, EC 6.3.4.2). Catalysed by CTP synthase: CTPS1, CTPS2.
(4) CTP <=> CDP. ATP + CDP <=> ADP + CTP (R00570, EC 2.7.4.6). Catalysed by nucleoside-diphosphate kinase: NME6, NME4, NME7, 142090979, 142090980; adenylate/nucleoside-diphosphate kinase: AK9.

[Deoxyribonucleotide biosynthesis, ADP/GDP/CDP/UDP => dATP/dGTP/dCTP/dUTP (module M00053, complete in this genome)]
(1) ADP => dADP. dADP + Thioredoxin disulfide + H2O <=> Thioredoxin + ADP (R02017, EC 1.17.4.1). Catalysed by ribonucleoside-diphosphate reductase subunit M1: RRM1; ribonucleoside-diphosphate reductase subunit M2: RRM2B, RRM2.
(2) dADP => dATP. ATP + dADP <=> ADP + dATP (R01137, EC 2.7.4.6). Catalysed by nucleoside-diphosphate kinase: NME6, NME4, NME7, 142090979, 142090980; adenylate/nucleoside-diphosphate kinase: AK9.
(3) New starting compound: GDP => dGDP. dGDP + Thioredoxin disulfide + H2O <=> GDP + Thioredoxin (R02019, EC 1.17.4.1). Catalysed by ribonucleoside-diphosphate reductase subunit M1: RRM1; ribonucleoside-diphosphate reductase subunit M2: RRM2B, RRM2.
(4) dGDP => dGTP. ATP + dGDP <=> ADP + dGTP (R01857, EC 2.7.4.6). Catalysed by nucleoside-diphosphate kinase: NME6, NME4, NME7, 142090979, 142090980; adenylate/nucleoside-diphosphate kinase: AK9.
(5) New starting compound: CDP => dCDP. dCDP + Thioredoxin disulfide + H2O <=> Thioredoxin + CDP (R02024, EC 1.17.4.1). Catalysed by ribonucleoside-diphosphate reductase subunit M1: RRM1; ribonucleoside-diphosphate reductase subunit M2: RRM2B, RRM2.
(6) dCDP <=> dCTP. ATP + dCDP <=> ADP + dCTP (R02326, EC 2.7.4.6). Catalysed by nucleoside-diphosphate kinase: NME6, NME4, NME7, 142090979, 142090980; adenylate/nucleoside-diphosphate kinase: AK9.
(7) New starting compound: UDP => dUDP. Reaction R02018 (RRM1, RRM2B, RRM2), as in step 1 of module M00938.
(8) dUDP <=> dUTP. Reaction R02331 (NME6, NME4, NME7, 142090979, 142090980, AK9), as in step 2 of module M00938.

[De novo pyrimidine biosynthesis, glutamine (+ PRPP) => UMP (module M00051, partly present)]
(1) L-Glutamine => Carbamoyl phosphate. 2 ATP + L-Glutamine + HCO3- + H2O <=> 2 ADP + Orthophosphate + L-Glutamate + Carbamoyl phosphate (R00575, EC 6.3.5.5). Catalysed by carbamoyl-phosphate synthase / aspartate carbamoyltransferase / dihydroorotase: CAD (142079982).
(2) Carbamoyl phosphate => N-Carbamoyl-L-aspartate. Carbamoyl phosphate + L-Aspartate <=> Orthophosphate + N-Carbamoyl-L-aspartate (R01397, EC 2.1.3.2). Catalysed by carbamoyl-phosphate synthase / aspartate carbamoyltransferase / dihydroorotase: CAD.
(3) N-Carbamoyl-L-aspartate <=> (S)-Dihydroorotate. (S)-Dihydroorotate + H2O <=> N-Carbamoyl-L-aspartate (R01993, EC 3.5.2.3). Catalysed by carbamoyl-phosphate synthase / aspartate carbamoyltransferase / dihydroorotase: CAD.
(4) (S)-Dihydroorotate <=> Orotate. (S)-Dihydroorotate + Quinone <=> Orotate + Hydroquinone (R01868, EC 1.3.5.2). Catalysed by dihydroorotate dehydrogenase: DHODH (142087448).
(5) Orotate + 5-Phospho-alpha-D-ribose 1-diphosphate <=> Orotidine 5'-phosphate. Orotidine 5'-phosphate + Diphosphate <=> Orotate + 5-Phospho-alpha-D-ribose 1-diphosphate (R01870, EC 2.4.2.10). Catalysed by uridine monophosphate synthetase: UMPS (142083441).
(6) Orotidine 5'-phosphate => UMP. Orotidine 5'-phosphate <=> UMP + CO2 (R00965, EC 4.1.1.23). Catalysed by uridine monophosphate synthetase: UMPS.

[Further reactions]
  UMP => Uridine. UMP + H2O <=> Uridine + Orthophosphate (R00963, EC 3.1.3.5). Catalysed by 5'-nucleotidase: NT5C1B (142080120), NT5C2 (142084356), 142088065, NT5M (142089223), NT5C (142091132), NT5C1A (142092827), 142093431; 5'-nucleotidase: NT5E (142080282).
  Uridine => UMP. ATP + Uridine <=> ADP + UMP (R00964, EC 2.7.1.48). Catalysed by uridine kinase: 142079979, UCK2 (142085129), UCKL1 (142089811), UCK1 (142091383).
  Uracil <=> Pseudouridine 5'-phosphate. Uracil + D-Ribose 5-phosphate <=> Pseudouridine 5'-phosphate + H2O (R01055, EC 4.2.1.70). Catalysed by pseudouridylate synthase / pseudouridine kinase: 142085730.
  Uridine => UMP. UTP + Uridine <=> UDP + UMP (R00967). Catalysed by uridine kinase: 142079979, UCK2, UCKL1, UCK1.
  Uridine => UMP. GTP + Uridine <=> GDP + UMP (R00968, EC 2.7.1.48). Catalysed by uridine kinase: 142079979, UCK2, UCKL1, UCK1.
  Uridine => UMP. ITP + Uridine <=> IDP + UMP (R00970). Catalysed by uridine kinase: 142079979, UCK2, UCKL1, UCK1.
  Uridine <=> Uracil. Uridine + Orthophosphate <=> Uracil + alpha-D-Ribose 1-phosphate (R01876, EC 2.4.2.3). Catalysed by uridine phosphorylase: UPP1 (142078993), UPP2 (142083336).
  Uridine => UMP. dGTP + Uridine <=> dGDP + UMP (R01880). Catalysed by uridine kinase: 142079979, UCK2, UCKL1, UCK1.
  Uridine => UMP. dTTP + Uridine <=> dTDP + UMP (R02097). Catalysed by uridine kinase: 142079979, UCK2, UCKL1, UCK1.
  Uridine => UMP. dCTP + Uridine <=> dCDP + UMP (R02327). Catalysed by uridine kinase: 142079979, UCK2, UCKL1, UCK1.
  Uridine => UMP. dUTP + Uridine <=> dUDP + UMP (R02332). Catalysed by uridine kinase: 142079979, UCK2, UCKL1, UCK1.
  UDP => UMP. UDP + H2O <=> UMP + Orthophosphate (R00155, EC 3.6.1.5, 3.6.1.6). Catalysed by apyrase: ENTPD3 (142079320), ENTPD1 (142084290), ENTPD8 (142091253), 142091256, 142091534; ectonucleoside triphosphate diphosphohydrolase 5/6: ENTPD6 (142081014), ENTPD5 (142082885); soluble calcium-activated nucleotidase 1: CANT1 (142090865); ectonucleoside triphosphate diphosphohydrolase 4: ENTPD4 (142093528).
  dUMP => dUDP. ATP + dUMP <=> ADP + dUDP (R02098, EC 2.7.4.9). Catalysed by dTMP kinase: DTYMK.
  dUMP => Deoxyuridine. dUMP + H2O <=> Deoxyuridine + Orthophosphate (R02102, EC 3.1.3.5, 3.1.3.89). Catalysed by 5'-nucleotidase: NT5C1B, NT5C2, 142088065, NT5M, NT5C, NT5C1A, 142093431; 5'-deoxynucleotidase: HDDC2 (142080432); 5'-nucleotidase: NT5E.
  Deoxyuridine => dUMP. ATP + Deoxyuridine <=> ADP + dUMP (R02099, EC 2.7.1.21). Catalysed by thymidine kinase: TK2 (142087310), TK1 (142090854).
  Deoxyuridine <=> Uracil. Deoxyuridine + Orthophosphate <=> Uracil + 2-Deoxy-D-ribose 1-phosphate (R02484, EC 2.4.2.3, 2.4.2.4). Catalysed by uridine phosphorylase: UPP1, UPP2; thymidine phosphorylase: TYMP (142078073).
  dTMP => Thymidine. dTMP + H2O <=> Thymidine + Orthophosphate (R01569, EC 3.1.3.5, 3.1.3.89). Catalysed by 5'-nucleotidase: NT5C1B, NT5C2, 142088065, NT5M, NT5C, NT5C1A, 142093431; 5'-deoxynucleotidase: HDDC2; 5'-nucleotidase: NT5E.
  Thymidine => dTMP. ATP + Thymidine <=> ADP + dTMP (R01567, EC 2.7.1.21). Catalysed by thymidine kinase: TK2, TK1.
  Thymidine <=> Thymine + 2-Deoxy-D-ribose 1-phosphate. Thymidine + Orthophosphate <=> Thymine + 2-Deoxy-D-ribose 1-phosphate (R01570, EC 2.4.2.4). Catalysed by thymidine phosphorylase: TYMP.
  dTDP => dTMP. dTDP + H2O <=> dTMP + Orthophosphate (R02092, EC 3.6.1.5). Catalysed by apyrase: ENTPD3, ENTPD1, ENTPD8, 142091256, 142091534.
  dTTP => dTDP. dTTP + H2O <=> dTDP + Orthophosphate (R02095, EC 3.6.1.5). Catalysed by apyrase: ENTPD3, ENTPD1, ENTPD8, 142091256, 142091534.
  dTTP => dTMP. dTTP + H2O <=> dTMP + Diphosphate (R11323, EC 3.6.1.9, 3.6.1.-). Catalysed by ectonucleotide pyrophosphatase/phosphodiesterase family member 1/3: ENPP1 (142080457), ENPP3 (142080458); putative bifunctional nucleoside triphosphate pyrophosphatase / methyltransferase: ASMTL (142073882).
  UTP => UDP. UTP + H2O <=> UDP + Orthophosphate (R00159, EC 3.6.1.5). Catalysed by apyrase: ENTPD3, ENTPD1, ENTPD8, 142091256, 142091534.
  UTP => UMP. UTP + H2O <=> UMP + Diphosphate (R00662, EC 3.6.1.9, 3.6.1.-). Catalysed by ectonucleotide pyrophosphatase/phosphodiesterase family member 1/3: ENPP1, ENPP3; putative bifunctional nucleoside triphosphate pyrophosphatase / methyltransferase: ASMTL.
  CTP => CMP. CTP + H2O <=> CMP + Diphosphate (R00515, EC 3.6.1.9, 3.6.1.-). Catalysed by ectonucleotide pyrophosphatase/phosphodiesterase family member 1/3: ENPP1, ENPP3; putative bifunctional nucleoside triphosphate pyrophosphatase / methyltransferase: ASMTL.
  Cytidine => CMP. ATP + Cytidine <=> ADP + CMP (R00513, EC 2.7.1.48). Catalysed by uridine kinase: 142079979, UCK2, UCKL1, UCK1.
  CMP => Cytidine. CMP + H2O <=> Cytidine + Orthophosphate (R00511, EC 3.1.3.5, 3.1.3.91). Catalysed by 5'-nucleotidase: NT5C1B, NT5C2, 142088065, NT5M, NT5C, NT5C1A, 142093431; 5'-nucleotidase: NT5E; 7-methylguanosine nucleotidase: NT5C3A (142079230), NT5C3B (142091988).
  Cytidine => CMP. UTP + Cytidine <=> UDP + CMP (R00516). Catalysed by uridine kinase: 142079979, UCK2, UCKL1, UCK1.
  CMP <=> CDP. ATP + CMP <=> ADP + CDP (R00512, EC 2.7.4.14). Catalysed by UMP-CMP kinase: CMPK1; UMP-CMP kinase 2, mitochondrial: CMPK2.
  CDP => CMP. CDP + H2O <=> CMP + Orthophosphate (R00514, EC 3.6.1.5). Catalysed by apyrase: ENTPD3, ENTPD1, ENTPD8, 142091256, 142091534.
  dCMP => dUMP. dCMP + H2O <=> dUMP + Ammonia (R01663, EC 3.5.4.12). Catalysed by dCMP deaminase: DCTD (142081918).
  dCMP => Deoxycytidine. dCMP + H2O <=> Deoxycytidine + Orthophosphate (R01664, EC 3.1.3.5, 3.1.3.89). Catalysed by 5'-nucleotidase: NT5C1B, NT5C2, 142088065, NT5M, NT5C, NT5C1A, 142093431; 5'-deoxynucleotidase: HDDC2; 5'-nucleotidase: NT5E.
  Deoxycytidine => dCMP. ATP + Deoxycytidine <=> ADP + dCMP (R01666, EC 2.7.1.74). Catalysed by deoxycitidine/deoxyadenosine/deoxyguanosine kinase: DCK (142082313), 142088878.
  dCMP <=> dCDP. ATP + dCMP <=> ADP + dCDP (R01665, EC 2.7.4.14). Catalysed by UMP-CMP kinase: CMPK1; UMP-CMP kinase 2, mitochondrial: CMPK2.
  2'-Deoxy-5-hydroxymethylcytidine-5'-diphosphate => 2'-Deoxy-5-hydroxymethylcytidine-5'-triphosphate. 2'-Deoxy-5-hydroxymethylcytidine-5'-diphosphate + ATP <=> 2'-Deoxy-5-hydroxymethylcytidine-5'-triphosphate + ADP (R00139, EC 2.7.4.6). Catalysed by nucleoside-diphosphate kinase: NME6, NME4, NME7, 142090979, 142090980.
  Deoxycytidine => Deoxyuridine. Deoxycytidine + H2O <=> Deoxyuridine + Ammonia (R02485, EC 3.5.4.5). Catalysed by cytidine deaminase: CDA (142092273).
  Cytidine => CMP. GTP + Cytidine <=> GDP + CMP (R00517, EC 2.7.1.48). Catalysed by uridine kinase: 142079979, UCK2, UCKL1, UCK1.
  Cytidine => CMP. dATP + Cytidine <=> dADP + CMP (R01548). Catalysed by uridine kinase: 142079979, UCK2, UCKL1, UCK1.
  Cytidine => Uridine. Cytidine + H2O <=> Uridine + Ammonia (R01878, EC 3.5.4.5). Catalysed by cytidine deaminase: CDA.
  Cytidine => CMP. dGTP + Cytidine <=> dGDP + CMP (R02091). Catalysed by uridine kinase: 142079979, UCK2, UCKL1, UCK1.
  Cytidine => CMP. dCTP + Cytidine <=> dCDP + CMP (R02371). Catalysed by uridine kinase: 142079979, UCK2, UCKL1, UCK1.
  Cytidine => CMP. dUTP + Cytidine <=> dUDP + CMP (R02372). Catalysed by uridine kinase: 142079979, UCK2, UCKL1, UCK1.
  CTP => CDP. CTP + H2O <=> CDP + Orthophosphate (R00569, EC 3.6.1.5). Catalysed by apyrase: ENTPD3, ENTPD1, ENTPD8, 142091256, 142091534.
  P1,P4-Bis(5'-uridyl) tetraphosphate => UTP. P1,P4-Bis(5'-uridyl) tetraphosphate + H2O <=> UTP + UMP (R00969, EC 3.6.1.17). Catalysed by bis(5'-nucleosidyl)-tetraphosphatase: NUDT2 (142076031).
  Pseudouridine => Pseudouridine 5'-phosphate. ATP + Pseudouridine <=> ADP + Pseudouridine 5'-phosphate (R03315, EC 2.7.1.83). Catalysed by pseudouridylate synthase / pseudouridine kinase: 142085730.

[Modules complete in this genome]
  Pyrimidine degradation, uracil => beta-alanine, thymine => 3-aminoisobutanoate (M00046)
  Pyrimidine ribonucleotide biosynthesis, UMP => UDP/UTP,CDP/CTP (M00052)
  Deoxyribonucleotide biosynthesis, ADP/GDP/CDP/UDP => dATP/dGTP/dCTP/dUTP (M00053)
  Pyrimidine deoxyribonucleotide biosynthesis, UDP => dTTP (M00938)
